Galactosylcyclitol biosynthesis

Organism: Pisum sativum
Source: Plant Reactome R-PSA-1119341; GO: carbohydrate derivative biosynthetic process (GO:1901137)

Inferred computationally, by protein orthology, from the curated rice pathway; names of forms and residue numbers follow that pathway's proteins.

Parent pathway: Secondary metabolism

Steps (the source gives no order):

Step 1. D-ononitol+galactinol->D-galactosylononitol+myo-inositol
Reaction: D-ononitol + galactinol => D-galactosylononitol + myo-inositol
Location: cytosol
Where:
  galactinol = alpha-D-galactosyl-(1->3)-1D-myo-inositol

Step 2. D-pinitol+galactinol->galactopinitol A+myo-inositol
Reaction: D-pinitol + galactinol => galactopinitol A + myo-inositol
Location: cytosol
Enzyme or catalyst: galactosyltransferase family, hexosyltransferase activity (EC 2.4.1)
Where:
  galactosyltransferase family = any of Psat6g027920, Psat0s1030g0080, Psat1g191480

Participating genes (3): Psat0s1030g0080, Psat1g191480, Psat6g027920